# Cell wall organisation > hemicellulose > arabinogalactan > biosynthesis > beta-1,6-galactosyltransferase

Organism: Olea europaea
Source: MapMan bin assignment (PLAZA 5.0)

Genes assigned to this bin (1):
- Oeu002383.1

Identifier: 21.2.5.1.2
Parent bin: Cell wall organisation > hemicellulose > arabinogalactan > biosynthesis
